# Biotin metabolism - Bradyrhizobium xenonodulans
KEGG pathway bxn00780
Organism: Bradyrhizobium xenonodulans (Prokaryotes > Bacteria > Alphaproteobacteria > Bradyrhizobium)
The steps and any description are KEGG's general ones. This genome's genes are matched to them by orthology.
Only part of this genome's gene assignments is listed here.
Class: Metabolism > Metabolism of cofactors and vitamins

[Biotin biosynthesis, pimeloyl-ACP/CoA => biotin (module M00123, complete in this genome)]
(1) Pimeloyl-[acyl-carrier protein] => 8-Amino-7-oxononanoate. Pimeloyl-[acyl-carrier protein] + L-Alanine <=> 8-Amino-7-oxononanoate + Acyl-carrier protein + CO2 (R10124, EC 2.3.1.47). Catalysed by 8-amino-7-oxononanoate synthase: I3J27_34430.
(2) New starting compound: Pimeloyl-CoA => 8-Amino-7-oxononanoate. Pimeloyl-CoA + L-Alanine <=> 8-Amino-7-oxononanoate + CoA + CO2 (R03210, EC 2.3.1.47). Catalysed by 8-amino-7-oxononanoate synthase: I3J27_34430.
(3) 8-Amino-7-oxononanoate => 7,8-Diaminononanoate. Reaction R03231.
(4) 7,8-Diaminononanoate => Dethiobiotin. ATP + 7,8-Diaminononanoate + CO2 <=> ADP + Orthophosphate + Dethiobiotin (R03182, EC 6.3.3.3). Catalysed by dethiobiotin synthetase: bioD (I3J27_34425).
(5) Dethiobiotin => Biotin. Dethiobiotin + Sulfur donor + 2 S-Adenosyl-L-methionine + 2 e- + 2 H+ <=> Biotin + 2 L-Methionine + 2 5'-Deoxyadenosine (R01078, EC 2.8.1.6). Catalysed by biotin synthase: bioB (I3J27_34440).

[Pimeloyl-ACP biosynthesis, BioC-BioH pathway, malonyl-ACP => pimeloyl-ACP (module M00572, partly present)]
(1) Malonyl-[acyl-carrier protein] => Malonyl-[acp] methyl ester. Reaction R09543.
(2) Malonyl-[acp] methyl ester => 3-Ketoglutaryl-[acp] methyl ester. Malonyl-[acp] methyl ester + Malonyl-[acyl-carrier protein] <=> 3-Ketoglutaryl-[acp] methyl ester + CO2 + Acyl-carrier protein (R10115, EC 2.3.1.41). Catalysed by 3-oxoacyl-[acyl-carrier-protein] synthase I: fabB (I3J27_00280).
(3) 3-Ketoglutaryl-[acp] methyl ester => 3-Hydroxyglutaryl-[acp] methyl ester. 3-Ketoglutaryl-[acp] methyl ester + NADPH + H+ <=> 3-Hydroxyglutaryl-[acp] methyl ester + NADP+ (R10116, EC 1.1.1.100). Catalysed by 3-oxoacyl-[acyl-carrier protein] reductase: I3J27_04970, I3J27_16245, I3J27_35490.
(4) 3-Hydroxyglutaryl-[acp] methyl ester => Enoylglutaryl-[acp] methyl ester. 3-Hydroxyglutaryl-[acp] methyl ester <=> Enoylglutaryl-[acp] methyl ester + H2O (R10117, EC 4.2.1.59). Catalysed by 3-hydroxyacyl-[acyl-carrier-protein] dehydratase: fabZ (I3J27_20575).
(5) Enoylglutaryl-[acp] methyl ester => Glutaryl-[acp] methyl ester. Enoylglutaryl-[acp] methyl ester + NADPH + H+ <=> Glutaryl-[acp] methyl ester + NADP+ (R10118, EC 1.3.1.10). Catalysed by enoyl-[acyl-carrier protein] reductase I: fabI (I3J27_00275), fabI (I3J27_09490), fabI (I3J27_19265).
(6) Glutaryl-[acp] methyl ester => 3-Ketopimeloyl-[acp] methyl ester. Glutaryl-[acp] methyl ester + Malonyl-[acyl-carrier protein] <=> 3-Ketopimeloyl-[acp] methyl ester + CO2 + Acyl-carrier protein (R10119, EC 2.3.1.41). Catalysed by 3-oxoacyl-[acyl-carrier-protein] synthase I: fabB.
(7) 3-Ketopimeloyl-[acp] methyl ester => 3-Hydroxypimeloyl-[acp] methyl ester. 3-Ketopimeloyl-[acp] methyl ester + NADPH + H+ <=> 3-Hydroxypimeloyl-[acp] methyl ester + NADP+ (R10120, EC 1.1.1.100). Catalysed by 3-oxoacyl-[acyl-carrier protein] reductase: I3J27_04970, I3J27_16245, I3J27_35490.
(8) 3-Hydroxypimeloyl-[acp] methyl ester => Enoylpimeloyl-[acp] methyl ester. 3-Hydroxypimeloyl-[acp] methyl ester <=> Enoylpimeloyl-[acp] methyl ester + H2O (R10121, EC 4.2.1.59). Catalysed by 3-hydroxyacyl-[acyl-carrier-protein] dehydratase: fabZ.
(9) Enoylpimeloyl-[acp] methyl ester => Pimeloyl-[acyl-carrier protein] methyl ester. Enoylpimeloyl-[acp] methyl ester + NADPH + H+ <=> Pimeloyl-[acyl-carrier protein] methyl ester + NADP+ (R10122, EC 1.3.1.10). Catalysed by enoyl-[acyl-carrier protein] reductase I: fabI.
(10) Pimeloyl-[acyl-carrier protein] methyl ester => Pimeloyl-[acyl-carrier protein]. Reaction R09725.

[Further reactions]
8-Amino-7-(carboxyamino)nonanoate => Dethiobiotin. 8-Amino-7-(carboxyamino)nonanoate + ATP <=> Dethiobiotin + ADP + Orthophosphate (R12934, EC 6.3.3.3). Catalysed by dethiobiotin synthetase: bioD.
Biotin sulfoxide => Biotin. Biotin sulfoxide + NADPH + H+ <=> Biotin + NADP+ + H2O (R10127, EC 1.-.-.-). Catalysed by biotin/methionine sulfoxide reductase: I3J27_27350.

[Modules complete in this genome]
Biotin biosynthesis, pimeloyl-ACP/CoA => biotin (M00123)
